A KEGG organism pathway
Organism: Seriola lalandi dorsalis (Yellowtail amberjack) (Eukaryotes > Animals > Fishes > other Teleostei)
Genes are placed on KEGG's reference pathway by orthology. The organism may not use every step.

## Genes
- adrm1 (111644199): 26S proteasome regulatory subunit N13 [K06691]
- psmf1 (111644263): proteasome inhibitor PI31 subunit [K06700]
- psme2 (111645741): proteasome activator complex subunit 2 [K06697]
- 111645770: proteasome subunit alpha type-5-like [K02729; EC 3.4.25.1]
- psmb4 (111647358): proteasome subunit beta type-4 [K02736; EC 3.4.25.1]
- psmb7 (111648129): proteasome subunit beta type-7 [K02739; EC 3.4.25.1]
- psme1 (111648219): proteasome activator complex subunit 1 [K06696]
- pomp (111648224): proteasome maturation protein [K11599]
- psmb6 (111649052): proteasome subunit beta type-6-like [K02738; EC 3.4.25.1]
- psma3 (111649112): proteasome subunit alpha type-3 [K02727; EC 3.4.25.1]
- psma1 (111650327): proteasome subunit alpha type-1 [K02725; EC 3.4.25.1]
- psma4 (111650473): proteasome subunit alpha type-4-like [K02728; EC 3.4.25.1]
- 111650919: 26S proteasome regulatory subunit N10 [K03029]
- 111651040: 26S proteasome regulatory subunit N3 [K03033]
- psmd1 (111651416): 26S proteasome non-ATPase regulatory subunit 1 [K03032]
- 111651653: proteasome subunit alpha type-4 [K02728; EC 3.4.25.1]
- psmc5 (111652254): 26S proteasome regulatory subunit 8 [K03066]
- psmd14 (111652569): 26S proteasome non-ATPase regulatory subunit 14 [K03030]
- 111654243: proteasome subunit alpha type-6-like [K02730; EC 3.4.25.1]
- 111654348: proteasome subunit alpha type-1-like [K02725; EC 3.4.25.1]
- psme4b (111655225): proteasome activator subunit 4 [K06699]
- 111655320: 26S proteasome regulatory subunit N4 [K06693]
- psmd11b (111655443): 26S proteasome regulatory subunit N6 [K03036]
- psmd3 (111656106): 26S proteasome non-ATPase regulatory subunit 3 [K03033]
- psme3 (111656183): proteasome activator complex subunit 3 [K06698]
- psmd13 (111656650): 26S proteasome non-ATPase regulatory subunit 13 [K03039]
- psmc4 (111657440): 26S proteasome regulatory subunit 6B isoform X1 [K03063]
- psmd4a (111657638): 26S proteasome regulatory subunit N10 [K03029]
- psma2a (111658125): proteasome subunit alpha type-2 [K02726; EC 3.4.25.1]
- psmd9 (111658226): 26S proteasome non-ATPase regulatory subunit 9 [K06693]
- psme4a (111659029): proteasome activator complex subunit 4 isoform X1 [K06699]
- psmb10 (111659612): proteasome subunit beta type-7-like [K02739; EC 3.4.25.1]
- psmd12 (111659713): 26S proteasome non-ATPase regulatory subunit 12 [K03035]
- psmb3 (111660407): proteasome subunit beta type-3 [K02735; EC 3.4.25.1]
- psmb8a (111661206): proteasome subunit beta type-8 [K02740; EC 3.4.25.1]
- psmb13a (111661207): proteasome subunit beta type-7-like [K02739; EC 3.4.25.1]
- psmb12 (111661208): proteasome subunit beta type-6-B like protein [K02738; EC 3.4.25.1]
- psmb9a (111661209): proteasome subunit beta type-9 [K02741; EC 3.4.25.1]
- 111661938: 26S proteasome regulatory subunit N13 [K06691]
- psmd8 (111662257): 26S proteasome non-ATPase regulatory subunit 8 [K03031]
- 111662504: 26S proteasome regulatory subunit N6 [K03036]
- 111663331: 26S proteasome regulatory subunit N7 [K03037]
- psmc2 (111665408): 26S proteasome regulatory subunit 7 [K03061]
- 111666440: proteasome maturation protein [K11599]
- psmb11a (111666510): proteasome subunit beta type-11-like [K11598; EC 3.4.25.1]
- psmb5 (111666521): proteasome subunit beta type-5-like [K02737; EC 3.4.25.1]
- psma5 (111667661): proteasome subunit alpha type-5 [K02729; EC 3.4.25.1]
- psmc6 (111667914): 26S proteasome regulatory subunit 10B [K03064]
- psmb1 (111668818): proteasome subunit beta type-1 [K02732; EC 3.4.25.1]
- psmc3 (111668837): 26S proteasome regulatory subunit 6A [K03065]
- psma8 (111670507): proteasome subunit alpha type-7-like [K02731; EC 3.4.25.1]
- psmd6 (111670888): 26S proteasome non-ATPase regulatory subunit 6 [K03037]
- psmd7 (111671263): 26S proteasome non-ATPase regulatory subunit 7 [K03038]
- psmd2 (111671286): 26S proteasome non-ATPase regulatory subunit 2 [K03028]
- psmb11b (111671681): proteasome subunit beta type-11-like [K11598; EC 3.4.25.1]
- psmb2 (111671886): proteasome subunit beta type-2 [K02734; EC 3.4.25.1]
- 111672506: proteasome subunit alpha type-6 [K02730; EC 3.4.25.1]
- psmc1b (111672690): 26S proteasome regulatory subunit 4 [K03062]
- psma6a (111673715): proteasome subunit alpha type-6-like [K02730; EC 3.4.25.1]

The pathway described above: Proteasome - Seriola lalandi dorsalis (Yellowtail amberjack)
KEGG pathway slal03050
Class: Genetic Information Processing > Folding, sorting and degradation

The proteasome is a protein-destroying apparatus involved in many essential cellular functions, such as regulation of cell cycle, cell differentiation, signal transduction pathways, antigen processing for appropriate immune responses, stress signaling, inflammatory responses, and apoptosis. It is capable of degrading a variety of cellular proteins in a rapid and timely fashion and most substrate proteins are modified by ubiquitin before their degradation by the proteasome. The proteasome is a large protein complex consisting of a proteolytic core called the 20S particle and ancillary factors that regulate its activity in various ways. The most common form is the 26S proteasome containing one 20S core particle and two 19S regulatory particles that enable the proteasome to degrade ubiquitinated proteins by an ATP-dependent mechanism. Another form is the immunoproteasome containing two 11S regulatory particles, PA28 alpha and PA28 beta, which are induced by interferon gamma under the conditions of intensified immune response. Other regulatory particles include PA28 gamma and PA200. Although PA28 gamma also belongs to a family of activators of the 20S proteasome, it is localized within the nucleus and forms a homoheptamer. PA28 gamma has been implicated in the regulation of cell cycle progression and apoptosis. PA200 has been identified as a large nuclear protein that stimulates proteasomal hydrolysis of peptides.

## Related pathways
- Ubiquitin mediated proteolysis
